Glycerophospholipid metabolism in Ruegeria intermedia

Class: Membrane lipid metabolism. Proteins placed by automatic annotation (unreviewed entries).

Member: glycerol-3-phosphate dehydrogenase [NAD(P)(+)] (EC 1.1.1.94); glycerol-3-phosphate dehydrogenase (NAD(+)) (EC 1.1.1.8). Genes: gpsA (SAMN05444279_101132, A0A1M4SIC4)
  sn-glycerol 3-phosphate + NAD(+) = dihydroxyacetone phosphate + NADH + H(+) [RHEA:11092]
  sn-glycerol 3-phosphate + NADP(+) = dihydroxyacetone phosphate + NADPH + H(+) [RHEA:11096]
